A KEGG organism pathway
Organism: Bermanella marisrubri (Prokaryotes > Bacteria > other Gammaproteobacteria > Bermanella)
Derived from the reference map by orthology, which does not show that the pathway is active here.
Only part of this genome's gene assignments is listed here.

Reactions:
- Acetyl-CoA <=> Acetoacetyl-CoA. 2 Acetyl-CoA <=> CoA + Acetoacetyl-CoA (R00238, EC 2.3.1.9). Catalysed by acetyl-CoA C-acetyltransferase: HF888_01750, HF888_01875, HF888_02770, HF888_06300.
- (S)-3-Hydroxy-3-methylglutaryl-CoA => Acetoacetate + Acetyl-CoA. (S)-3-Hydroxy-3-methylglutaryl-CoA <=> Acetyl-CoA + Acetoacetate (R01360, EC 4.1.3.4). Catalysed by hydroxymethylglutaryl-CoA lyase: HF888_11110.
- Succinate semialdehyde => Succinate. Succinate semialdehyde + NAD+ + H2O <=> Succinate + NADH + H+ (R00713, EC 1.2.1.16). Catalysed by succinate-semialdehyde dehydrogenase / glutarate-semialdehyde dehydrogenase: HF888_01505, HF888_10735.
- Succinate semialdehyde => Succinate. Succinate semialdehyde + NADP+ + H2O <=> Succinate + NADPH + H+ (R00714, EC 1.2.1.16, 1.2.1.79). Catalysed by succinate-semialdehyde dehydrogenase / glutarate-semialdehyde dehydrogenase: HF888_01505, HF888_10735.
- Acetoacetate => Acetoacetyl-CoA. ATP + Acetoacetate + CoA <=> AMP + Diphosphate + Acetoacetyl-CoA (R01357, EC 6.2.1.16). Catalysed by acetoacetyl-CoA synthetase: HF888_11420.
- Succinate <=> Fumarate. Quinone + Succinate <=> Hydroquinone + Fumarate (R02164, EC 1.3.5.1). Catalysed by succinate dehydrogenase flavoprotein subunit: HF888_09200; succinate dehydrogenase iron-sulfur subunit: HF888_09195; succinate dehydrogenase cytochrome b subunit: sdhC (HF888_09210); succinate dehydrogenase membrane anchor subunit: sdhD (HF888_09205).
- Pyruvate => (S)-2-Acetolactate. (S)-2-Acetolactate + CO2 <=> 2 Pyruvate (R00226, EC 2.2.1.6). Catalysed by acetolactate synthase I/II/III large subunit: HF888_12415; acetolactate synthase I/III small subunit: ilvN (HF888_12410).
- Butanal => Butanoyl-CoA. Butanal + CoA + NAD+ <=> Butanoyl-CoA + NADH + H+ (R01172, EC 1.2.1.10). Catalysed by acetaldehyde dehydrogenase / alcohol dehydrogenase: HF888_11000.
- Crotonoyl-CoA => Butanoyl-CoA. Butanoyl-CoA + NAD+ <=> Crotonoyl-CoA + NADH + H+ (R01171, EC 1.3.1.44). Catalysed by enoyl-[acyl-carrier protein] reductase / trans-2-enoyl-CoA reductase (NAD+): fabV (HF888_09690).
- Crotonoyl-CoA <=> (S)-3-Hydroxybutanoyl-CoA. (S)-3-Hydroxybutanoyl-CoA <=> Crotonoyl-CoA + H2O (R03026, EC 4.2.1.17). Catalysed by 3-hydroxyacyl-CoA dehydrogenase / enoyl-CoA hydratase / 3-hydroxybutyryl-CoA epimerase: HF888_02765; 3-hydroxyacyl-CoA dehydrogenase / enoyl-CoA hydratase / 3-hydroxybutyryl-CoA epimerase / enoyl-CoA isomerase: fadB (HF888_07655).
- (S)-3-Hydroxybutanoyl-CoA <=> Acetoacetyl-CoA. (S)-3-Hydroxybutanoyl-CoA + NAD+ <=> Acetoacetyl-CoA + NADH + H+ (R01975, EC 1.1.1.35). Catalysed by 3-hydroxyacyl-CoA dehydrogenase / enoyl-CoA hydratase / 3-hydroxybutyryl-CoA epimerase: HF888_02765; 3-hydroxyacyl-CoA dehydrogenase / enoyl-CoA hydratase / 3-hydroxybutyryl-CoA epimerase / enoyl-CoA isomerase: fadB.
- (S)-3-Hydroxybutanoyl-CoA <=> (R)-3-Hydroxybutanoyl-CoA (R03276, EC 5.1.2.3). Catalysed by 3-hydroxyacyl-CoA dehydrogenase / enoyl-CoA hydratase / 3-hydroxybutyryl-CoA epimerase: HF888_02765; 3-hydroxyacyl-CoA dehydrogenase / enoyl-CoA hydratase / 3-hydroxybutyryl-CoA epimerase / enoyl-CoA isomerase: fadB.
- Glutaconyl-1-CoA => Crotonoyl-CoA. Glutaconyl-1-CoA <=> Crotonoyl-CoA + CO2 (R03028, EC 1.3.8.6, 7.2.4.5). Catalysed by carboxybiotin decarboxylase: HF888_12565.

Name of this pathway: Butanoate metabolism - Bermanella marisrubri
KEGG pathway bmar00650
Class: Metabolism > Carbohydrate metabolism
